Pyruvate fermentation to lactate in Prunella fulvescens

Class: Fermentation. Proteins placed by automatic annotation (unreviewed entries).

Sub-pathway: (S)-lactate from pyruvate
Step 1 of 1: L-lactate dehydrogenase (EC 1.1.1.27). Genes: Ldhb (PRUFUL_R12942, A0A7L2ZY26), Ldha (PRUFUL_R00800, A0A7L3A4A4)
  (S)-lactate + NAD(+) = pyruvate + NADH + H(+) [RHEA:23444]
